# Chromatin organisation > post-translational histone modification > PRC1 bifunctional histone ubiquitination and methylation reader complex > core components > LHP1 modification reader activity > regulatory protein (ELP1) of LHP1 activity

Organism: Zea mays
Source: MapMan bin assignment (MapMan store resource 537)

Genes assigned to this bin (1):
- LOC103632410 (WD repeat and HMG-box DNA-binding protein 1)

Identifier: 12.3.4.1.3.2
Parent bin: Chromatin organisation > post-translational histone modification > PRC1 bifunctional histone ubiquitination and methylation reader complex > core components > LHP1 modification reader activity
